A KEGG organism pathway
Organism: Ctenopharyngodon idella (grass carp) (Eukaryotes > Animals > Fishes > Cypriniformes)
Derived from the reference map by orthology, which does not show that the pathway is active here.

Genes
  pole3 (127512327): DNA polymerase epsilon subunit 3 [K02326; EC 2.7.7.7]
  ruvbl1 (127514367): ruvB-like 1 [K04499; EC 5.6.2.4]
  uchl5 (127521446): ubiquitin carboxyl-terminal hydrolase isozyme L5 isoform X1 [K05610; EC 3.4.19.12]
  actb2 (127508367): actin, cytoplasmic 2 [K05692]
  actb1 (127509863): actin, cytoplasmic 1 [K05692]
  hdac1 (127500811): histone deacetylase 1/2 [K06067; EC 3.5.1.98]
  trrap (127523564): transformation/transcription domain-associated protein isoform X1 [K08874]
  yy1a (127498872): transcriptional repressor protein YY1a [K09201]
  yy1b (127501955): transcriptional repressor protein YY1b isoform X1 [K09201]
  rbbp4 (127500738): histone-binding protein RBBP4 [K10752]
  rbbp7 (127522189): histone-binding protein RBBP7 isoform X1 [K10752]
  127504059: core histone macro-H2A.1 isoform X1 [K11251]
  127506824: histone H2A [K11251]
  127506825: histone H2A-like [K11251]
  127506826: histone H2A [K11251]
  127506827: histone H2A-like [K11251]
  127506828: histone H2A-like [K11251]
  127506829: histone H2A-like [K11251]
  127506830: histone H2A-like [K11251]
  127506860: histone H2A [K11251]
  127506861: histone H2A [K11251]
  127506862: histone H2A [K11251]
  127506863: histone H2A [K11251]
  127506864: histone H2A [K11251]
  127506865: histone H2A [K11251]
  127506866: histone H2A [K11251]
  127506867: histone H2A [K11251]
  127506868: histone H2A [K11251]
  127506869: histone H2A [K11251]
  127506870: histone H2A [K11251]
  127506871: histone H2A [K11251]
  127506872: histone H2A [K11251]
  127506873: histone H2A-like [K11251]
  127506874: histone H2A-like [K11251]
  127506875: histone H2A-like [K11251]
  127506876: histone H2A [K11251]
  127506877: histone H2A [K11251]
  127506878: histone H2A-like [K11251]
  127506879: histone H2A [K11251]
  127509059: histone H2A, sperm [K11251]
  127512483: histone H2A.V [K11251]
  127515309: histone H2A-like [K11251]
  127515314: histone H2A-like isoform X1 [K11251]
  127515316: histone H2A-like [K11251]
  127515317: histone H2A-like [K11251]
  127515319: histone H2A-like [K11251]
  127515320: histone H2A-like [K11251]
  127515321: histone H2A-like [K11251]
  127515322: histone H2A-like [K11251]
  127515631: histone H2A-beta, sperm-like [K11251]
  127515776: histone H2A [K11251]
  127515777: histone H2A [K11251]
  127515778: histone H2A [K11251]
  127515779: histone H2A [K11251]
  127515876: histone H2A-like [K11251]
  127516310: histone H2A-like [K11251]
  127516312: histone H2A-like [K11251]
  127516313: histone H2A-like [K11251]
  127516568: LOW QUALITY PROTEIN: histone H2A.Z-like [K11251]
  127520205: histone H2A.V [K11251]
  127520299: histone H2AX-like [K11251]
  127521604: histone H2A [K11251]
  127524439: core histone macro-H2A.2 [K11251]
  kat5b (127513276): histone acetyltransferase KAT5b isoform X1 [K11304; EC 2.3.1.48]
  kat5a (127513517): histone acetyltransferase KAT5a isoform X1 [K11304; EC 2.3.1.48]
  ing3 (127510509): inhibitor of growth protein 3 [K11319]
  ep400 (127517285): E1A-binding protein p400 [K11320; EC 5.6.2.-]
  brd8b (127494675): bromodomain-containing protein 8 isoform X1 [K11321]
  brd8a (127503624): bromodomain-containing protein 8 isoform X1 [K11321]
  epc2 (127519031): enhancer of polycomb homolog 2 isoform X1 [K11322]
  dmap1 (127517864): DNA methyltransferase 1-associated protein 1 [K11324]
  ruvbl2 (127513478): ruvB-like 2 isoform X1 [K11338; EC 5.6.2.3]
  morf4l1 (127499868): mortality factor 4-like protein 1 isoform X1 [K11339]
  actl6a (127514594): actin-like protein 6A [K11340]
  yeats4 (127511472): YEATS domain-containing protein 4 [K11341]
  mrgbp (127505015): MRG-binding protein [K11343]
  meaf6 (127500455): chromatin modification-related protein EAF6 [K11344]
  mbd2 (127512303): methyl-CpG-binding domain protein 2 [K11590]
  127513168: methyl-CpG-binding domain protein 2-like isoform X1 [K11590]
  chd3 (127516820): chromodomain-helicase-DNA-binding protein 3 [K11642; EC 5.6.2.-]
  smarca2 (127512039): probable global transcription activator SNF2L2 isoform X1 [K11647; EC 5.6.2.-]
  smarcb1b (127503468): SWI\/SNF-related matrix-associated actin-dependent regulator of chromatin subfamily B member 1b isoform X1 [K11648]
  smarcb1a (127517702): SWI\/SNF-related matrix-associated actin-dependent regulator of chromatin subfamily B member 1-A isoform X1 [K11648]
  smarcc1b (127501536): SWI/SNF complex subunit SMARCC1b [K11649]
  smarcc2 (127514584): SWI/SNF complex subunit SMARCC2 [K11649]
  smarce1 (127508689): SWI\/SNF-related matrix-associated actin-dependent regulator of chromatin subfamily E member 1 isoform X1 [K11651]
  actl6b (127504722): actin-like protein 6B [K11652]
  arid1aa (127496645): AT-rich interactive domain-containing protein 1A [K11653]
  arid1ab (127501043): AT-rich interactive domain-containing protein 1A [K11653]
  arid1b (127502715): AT-rich interactive domain-containing protein 1B isoform X1 [K11653]
  smarca5 (127516025): SWI/SNF-related matrix-associated actin-dependent regulator of chromatin subfamily A member 5 [K11654; EC 5.6.2.-]
  baz1a (127498031): bromodomain adjacent to zinc finger domain protein 1A [K11655]
  chrac1 (127500548): chromatin accessibility complex protein 1 [K11656]
  baz1b (127500073): bromodomain adjacent to zinc finger domain protein 1B [K11658]
  mta1 (127498737): LOW QUALITY PROTEIN: metastasis-associated protein MTA1 [K11660]
  mta2 (127515204): metastasis-associated protein MTA2 isoform X1 [K11660]
  127523621: metastasis-associated protein MTA3-like isoform X1 [K11660]
  mta3 (127523650): metastasis-associated protein MTA3 isoform X1 [K11660]
  srcap (127523297): helicase SRCAP/SWR1 [K11661; EC 5.6.2.-]
  actr6 (127507533): actin-related protein 6 [K11662]
  znhit1 (127512235): zinc finger HIT domain-containing protein 1 [K11663]
  ino80 (127501999): chromatin-remodeling ATPase INO80 [K11665; EC 5.6.2.-]
  ino80b (127516651): INO80 complex subunit B [K11666]
  ino80c (127497768): INO80 complex subunit C [K11667]
  ino80e (127496980): INO80 complex subunit E [K11669]
  tfpt (127497266): TCF3 fusion partner [K11670]
  nfrkb (127503871): nuclear factor related to kappa-B-binding protein [K11671]
  actr5 (127519386): actin-related protein 5 [K11672]
  actr8 (127517348): actin-related protein 8 [K11673]
  mcrs1 (127522679): microspherule protein 1 [K11674]
  brd7 (127515180): bromodomain-containing protein 7 [K11723]
  smarca1 (127512183): SWI/SNF-related matrix-associated actin-dependent regulator of chromatin subfamily A member 1 [K11727; EC 5.6.2.-]
  bptf (127508405): nucleosome-remodeling factor subunit BPTF [K11728]
  arid2 (127510927): AT-rich interactive domain-containing protein 2 isoform X1 [K11765]
  baz2a (127504597): bromodomain adjacent to zinc finger domain protein 2A [K15224]
  127505253: calcium-responsive transactivator-like isoform X1 [K15623]
  ss18 (127506480): LOW QUALITY PROTEIN: protein SSXT [K15623]
  brd9 (127497314): bromodomain-containing protein 9 [K22184]
  phf10 (127525261): BRG1-associated factor 45A [K22197]
  127496267: transcriptional repressor p66-alpha-like isoform X1 [K23194]
  gatad2b (127500941): transcriptional repressor p66-beta [K23194]
  gatad2ab (127520809): GATA zinc finger domain containing 2Ab isoform X1 [K23194]
  phf6 (127525724): PHD finger protein 6 isoform X1 [K23310]
  zgc:92664 (127516536): chromatin complexes subunit BAP18 [K23406]
  bacc1 (127520344): chromatin complexes subunit BAP18 [K23406]
  bcl7ba (127520096): B-cell CLL/lymphoma 7 protein family member B-A [K25605]
  bicra (127500247): BRD4-interacting chromatin-remodeling complex-associated protein [K25612]
  127507019: cat eye syndrome critical region protein 2 [K25830]
  127520515: cyclin-dependent kinase 2-associated protein 1 [K26454]

Name of this pathway: ATP-dependent chromatin remodeling - Ctenopharyngodon idella (grass carp)
KEGG pathway cide03082
Class: Genetic Information Processing > Chromosome
